Histidine metabolism in Clostridium dakarense FF1
Subsystem of AGORA2 Clostridium dakarense FF1, a genome-scale metabolic model of Clostridium dakarense FF1, version 2.01. It holds 5 reactions and 7 genes.

reaction | equation | compartment | EC | gene rule | PMID
HISD: Histidase | L-histidine => Ammonium + Urocanate | cytosol | 4.3.1.3 | BN899_RS05150 or BN899_RS12375 or BN899_RS05130 | -
URCN: Urocanase | Water + Urocanate => 4-Imidazolone-5-propanoate | cytosol | 4.2.1.49 | BN899_RS12370 | -
IZPN: Imidazolonepropionase | 4-Imidazolone-5-propanoate + Water => N-Formimidoyl-L-glutamate + proton | cytosol | 3.5.2.7 | BN899_RS12360 | -
HISTP: histidinol-phosphatase | Water + L-Histidinol phosphate => L-Histidinol + hydrogenphosphate | cytosol | 3.1.3.15 | BN899_RS04265 | -
IMACTD: Imidazole Acetaldeyde Dehydrogenase | Water + imidazole-4-acetaldehyde + Nicotinamide adenine dinucleotide => 2 proton + imidazol-4-ylacetate + Nicotinamide adenine dinucleotide - reduced | cytosol | 1.2.1.3 | BN899_RS03745 | -